# Multi-process regulation > TOR (Target Of Rapamycin) signalling > TORC complex > regulatory component LST8

Organism: Saccharum spontaneum
Source: MapMan bin assignment (PLAZA 5.0)

Genes assigned to this bin (6):
Sspon.06G0016430-2B, Sspon.02G0029160-3D, Sspon.02G0029160-1A, Sspon.02G0029160-2B, Sspon.07G0036900-1D, Sspon.06G0016430-1A

Identifier: 27.10.1.3
Parent bin: Multi-process regulation > TOR (Target Of Rapamycin) signalling > TORC complex
